# Streptomyces sanyensis HNM0301

Carbohydrate-active enzymes of this genome, by CAZy family (locus or protein name [GenBank protein]).
Taxonomy ID: 568869
Lineage: cellular organisms; Bacteria; Bacillati; Actinomycetota; Actinomycetes; Kitasatosporales; Streptomycetaceae; Streptomyces
Glycoside Hydrolases (GH) in 58 proteins; GlycosylTransferases (GT) in 43 proteins; Polysaccharide Lyases (PL) in 1 proteins; Carbohydrate Esterases (CE) in 7 proteins; Auxiliary Activitys (AA) in 4 proteins; Carbohydrate-Binding Modules (CBM) in 34 proteins

GH1 (2): ACRAR1_04185 [XUU70075.1]; ACRAR1_02650 [XUU69811.1]
GH3 (1): ACRAR1_08915 [XUU70908.1]
GH4 (2): ACRAR1_02900 [XUU69854.1]; ACRAR1_19990 [XUU72821.1]
GH5 (1): ACRAR1_08790 [XUU70884.1]
GH13 (6): ACRAR1_08065 [XUU74566.1]; ACRAR1_08070 (TreS) [XUU70754.1]; ACRAR1_04875 [XUU70196.1]; ACRAR1_04165 (TreY) [XUU70071.1]; ACRAR1_27700 [XUU74144.1]; ACRAR1_03040 [XUU69879.1]
GH13+CBM20 (1): ACRAR1_04865 [XUU70194.1]
GH13+CBM41+CBM41+CBM48+GH13 (1): ACRAR1_04860 (PulA) [XUU70193.1]
GH15 (3): ACRAR1_28465 [XUU74268.1]; ACRAR1_23745 [XUU74744.1]; ACRAR1_23445 [XUU73425.1]
GH16 (2): ACRAR1_28725 [XUU74314.1]; ACRAR1_12160 [XUU71470.1]
GH18 (1): ACRAR1_10235 [XUU71142.1]
GH18+CBM5 (2): ACRAR1_25415 [XUU74760.1]; ACRAR1_19480 [XUU74698.1]
GH20 (2): ACRAR1_19065 [XUU72662.1]; ACRAR1_10725 (fragment) [XUU71227.1]
GH23 (1): ACRAR1_16365 [XUU74666.1]
GH31 (1): ACRAR1_25670 [XUU73799.1]
GH33 (1): ACRAR1_29390 [XUU74435.1]
GH46 (1): ACRAR1_15565 [XUU72060.1]
GH65 (2): ACRAR1_00900 [XUU69520.1]; ACRAR1_05380 [XUU70285.1]
GH75 (1): ACRAR1_03495 [XUU69957.1]
GH81 (1): ACRAR1_02630 [XUU69808.1]
GH84+CBM32 (1): ACRAR1_20010 [XUU72825.1]
GH109 (1): ACRAR1_00955 [XUU69530.1]
GH114 (2): ACRAR1_04960 [XUU70212.1]; ACRAR1_01080 [XUU69553.1]
GH135 (1): ACRAR1_01075 [XUU69552.1]
GH171 (1): ACRAR1_24225 [XUU73551.1]
GH178 (1): ACRAR1_21500 [XUU73086.1]
GH184 (1): ACRAR1_09490 [XUU71010.1]
GHnc (6): ACRAR1_10135 [XUU71125.1]; ACRAR1_02790 [XUU74507.1]; ACRAR1_23575 [XUU73449.1]; ACRAR1_09290 [XUU70974.1]; ACRAR1_18345 [XUU72540.1]; ACRAR1_22915 [XUU73333.1]
GHnc+CBM50 (1): ACRAR1_18355 [XUU72542.1]
GT1 (2): ACRAR1_17620 [XUU72416.1]; ACRAR1_14415 [XUU71866.1]
GT2 (15): ACRAR1_08960 [XUU70916.1]; ACRAR1_25510 [XUU73776.1]; ACRAR1_18325 [XUU72536.1]; ACRAR1_10655 [XUU71214.1]; ACRAR1_13645 [XUU71723.1]; ACRAR1_27340 [XUU74080.1]; ACRAR1_20315 [XUU72876.1]; ACRAR1_12170 [XUU74616.1]; ACRAR1_08985 [XUU70921.1]; ACRAR1_10245 [XUU71144.1]; ACRAR1_12285 (fragment) [XUU74618.1]; ACRAR1_10255 [XUU71146.1]; ACRAR1_12185 [XUU71473.1]; ACRAR1_18650 [XUU72593.1]; ACRAR1_29095 [XUU74382.1]
GT4 (10): ACRAR1_16625 (MshA) [XUU72240.1]; ACRAR1_20275 [XUU72868.1]; ACRAR1_25565 [XUU73783.1]; ACRAR1_22275 [XUU73222.1]; ACRAR1_23885 [XUU73490.1]; ACRAR1_09310 [XUU70978.1]; ACRAR1_10150 [XUU71128.1]; ACRAR1_21490 [XUU73084.1]; ACRAR1_25065 [XUU73702.1]; ACRAR1_01050 (PelF) [XUU69548.1]
GT20 (1): ACRAR1_16830 [XUU72275.1]
GT28 (1): ACRAR1_22520 (MurG) [XUU73264.1]
GT35 (1): ACRAR1_08030 (GlgP) [XUU74565.1]
GT39 (1): ACRAR1_18015 [XUU72486.1]
GT51 (4): ACRAR1_19300 [XUU72707.1]; ACRAR1_15215 [XUU72003.1]; ACRAR1_09875 [XUU71078.1]; ACRAR1_13425 [XUU71684.1]
GT81 (1): ACRAR1_16840 [XUU72277.1]
GT87 (1): ACRAR1_21435 [XUU73073.1]
GT119 (3): ACRAR1_14960 [XUU71957.1]; ACRAR1_22515 (FtsW) [XUU73263.1]; ACRAR1_20230 (RodA) [XUU72859.1]
GTnc (2): ACRAR1_02540 [XUU74505.1]; ACRAR1_18710 [XUU72605.1]
PL8 (1): ACRAR1_13140 [XUU71635.1]
CE4 (1): ACRAR1_01425 [XUU69614.1]
CE4+GT2 (1): ACRAR1_15575 [XUU74661.1]
CE7 (1): ACRAR1_00880 [XUU69516.1]
CE9 (1): ACRAR1_16795 (NagA) [XUU72268.1]
CE14 (3): ACRAR1_00425 [XUU69444.1]; ACRAR1_09535 (MshB) [XUU71017.1]; ACRAR1_10290 (McA) [XUU71151.1]
AA10 (4): ACRAR1_19415 [XUU72725.1]; ACRAR1_23945 [XUU73501.1]; ACRAR1_02185 [XUU69734.1]; ACRAR1_28360 [XUU74247.1]
CBM2+GH18 (1): ACRAR1_08350 [XUU74571.1]
CBM4+GH9 (1): ACRAR1_04580 [XUU70144.1]
CBM12 (2): ACRAR1_27940 [XUU74184.1]; ACRAR1_11855 [XUU71420.1]
CBM12+GH19 (1): ACRAR1_12350 [XUU74619.1]
CBM13 (7): ACRAR1_16925 [XUU72294.1]; ACRAR1_00335 [XUU69427.1]; ACRAR1_09850 [XUU71073.1]; ACRAR1_18630 [XUU72589.1]; ACRAR1_03685 [XUU69988.1]; ACRAR1_00355 [XUU69430.1]; ACRAR1_04230 [XUU70082.1]
CBM16+GH18 (2): ACRAR1_06635 [XUU70505.1]; ACRAR1_10025 (fragment) [XUU71104.1]
CBM32+GH92+CBMnc (1): ACRAR1_04550 [XUU70138.1]
CBM35 (1): ACRAR1_16785 [XUU72266.1]
CBM48+GH13 (4): ACRAR1_04160 (GlgX) [XUU70070.1]; ACRAR1_08080 (GlgB) [XUU74567.1]; ACRAR1_04190 (TreZ) [XUU74523.1]; ACRAR1_08010 (GlgX) [XUU70747.1]
CBM50 (2): ACRAR1_18350 [XUU72541.1]; ACRAR1_02465 [XUU69782.1]
CBM50+GHnc (1): ACRAR1_00885 [XUU69517.1]
CBMnc (3): ACRAR1_20930 [XUU72986.1]; ACRAR1_16250 [XUU72174.1]; ACRAR1_01565 [XUU69640.1]